Organism: Sphaerosporella brunnea. Proteins placed by automatic annotation (unreviewed entries).

Sub-pathway: L-glutamate from L-proline
Step 2 of 2: L-glutamate gamma-semialdehyde dehydrogenase (EC 1.2.1.88). Genes: FN846DRAFT_969719 (A0A5J5EK71), FN846DRAFT_969747 (A0A5J5EKF4)
  L-glutamate 5-semialdehyde + NAD(+) + H2O = L-glutamate + NADH + 2 H(+) [RHEA:30235]

Pathway: L-proline degradation into L-glutamate (amino-acid degradation) in Sphaerosporella brunnea.
